# Protein biosynthesis > translation initiation > Pre-Initiation Complex (PIC) module > eIF2 Met-tRNA binding factor activity > eIF2-alpha kinase regulator (GCN20)

Organism: Populus trichocarpa
Source: MapMan bin assignment (PLAZA 5.0)

Genes assigned to this bin (1):
- LOC7467059 (ABC transporter F family member 3)

Identifier: 17.4.1.2.7
Parent bin: Protein biosynthesis > translation initiation > Pre-Initiation Complex (PIC) module > eIF2 Met-tRNA binding factor activity
